Pathway: Biosynthesis of enediyne antibiotics - Acidisarcina polymorpha
KEGG pathway abas01059
Organism: Acidisarcina polymorpha (Prokaryotes > Bacteria > Acidobacteriota > Acidisarcina)
Genes are placed on KEGG's reference pathway by orthology. The organism may not use every step.
Class: Metabolism > Metabolism of terpenoids and polyketides

Genes:
- ACPOL_0611: Epoxide hydrolase [K21159]
- ACPOL_4065: hypothetical protein [K21162]
- ACPOL_5886: hypothetical protein [K21162]
- ACPOL_5988: hypothetical protein [K21162]
- ACPOL_5990: hypothetical protein [K21162]
- ACPOL_7175: hypothetical protein [K21162]
- ACPOL_1953: ASPIC/UnbV domain protein [K21162]
- ACPOL_1180: hypothetical protein [K21162]
- ACPOL_6991: hypothetical protein [K21162]
- ACPOL_0341: hypothetical protein [K21162]
- ACPOL_0343: ASPIC/UnbV domain protein [K21162]
- ACPOL_0398: ASPIC/UnbV domain protein [K21162]
- ACPOL_2791: ASPIC/UnbV domain protein [K21162]
- ACPOL_4625: ASPIC/UnbV domain protein [K21162]
- ACPOL_4626: ASPIC/UnbV domain protein [K21162]
- ACPOL_5657: hypothetical protein [K21162]
- ACPOL_6567: hypothetical protein [K21162]
- ACPOL_1603: ASPIC/UnbV domain protein [K21162]
- ACPOL_2526: ASPIC/UnbV domain protein [K21162]
- ACPOL_5989: hypothetical protein [K21163]
